A KEGG organism pathway
Organism: Frateuria edaphi (Prokaryotes > Bacteria > other Gammaproteobacteria > Frateuria)
Genes are placed on KEGG's reference pathway by orthology. The organism may not use every step.

[Reactions]
- L-Selenocysteine => L-Alanine + Hydrogen selenide. L-Selenocysteine + Reduced acceptor <=> Hydrogen selenide + L-Alanine + Acceptor (R03599, EC 4.4.1.16). Catalysed by cysteine desulfurase / selenocysteine lyase: LQ772_11200.
- Selenate => Adenylyl selenate. ATP + Selenate <=> Diphosphate + Adenylyl selenate (R04929, EC 2.7.7.4). Catalysed by bifunctional enzyme CysN/CysC: cysN (LQ772_01825), cysN (LQ772_13470); sulfate adenylyltransferase subunit 2: cysD (LQ772_01820), cysD (LQ772_13465); sulfate adenylyltransferase: sat (LQ772_09730).
- Se-Methyl-L-selenocysteine => Methaneselenol. Se-Methyl-L-selenocysteine + H2O <=> Pyruvate + Ammonia + Methaneselenol (R09366, EC 4.4.1.1). Catalysed by cystathionine gamma-lyase: LQ772_13535.
- L-Selenocysteine => L-Selenocystathionine. O-Phosphorylhomoserine + L-Selenocysteine <=> L-Selenocystathionine + Orthophosphate (R04944, EC 2.5.1.48). Catalysed by cystathionine gamma-synthase: metB (LQ772_13255).
- Selenohomocysteine => L-Selenomethionine. Selenohomocysteine + 5-Methyltetrahydropteroyltri-L-glutamate <=> L-Selenomethionine + Tetrahydropteroyltri-L-glutamate (R09365, EC 2.1.1.13). Catalysed by 5-methyltetrahydrofolate--homocysteine methyltransferase: LQ772_10260, metH (LQ772_10265).
- L-Selenomethionine => Methaneselenol. L-Selenomethionine + H2O <=> Methaneselenol + Ammonia + 2-Oxobutanoate (R04770, EC 4.4.1.1). Catalysed by cystathionine gamma-lyase: LQ772_13535.
- L-Selenomethionine => Selenomethionyl-tRNA(Met). ATP + L-Selenomethionine + tRNA(Met) <=> AMP + Diphosphate + Selenomethionyl-tRNA(Met) (R04773, EC 6.1.1.10). Catalysed by methionyl-tRNA synthetase: metG (LQ772_10480).
- L-Selenocysteine => L-Selenocystathionine. O-Succinyl-L-homoserine + L-Selenocysteine <=> L-Selenocystathionine + Succinate (R04946, EC 2.5.1.48). Catalysed by cystathionine gamma-synthase: metB.
- Selenite => Hydrogen selenide. Hydrogen selenide + 3 NADP+ + 3 H2O <=> Selenite + 3 NADPH + 5 H+ (R03596, EC 1.8.1.9). Catalysed by thioredoxin reductase (NADPH): trxB (LQ772_09035), LQ772_10910.
- Methylselenic acid => Methaneselenol. 2 NADPH + 2 H+ + Methylselenic acid <=> 2 NADP+ + 2 H2O + Methaneselenol (R09372, EC 1.8.1.9). Catalysed by thioredoxin reductase (NADPH): trxB, LQ772_10910.

Name of this pathway: Selenocompound metabolism - Frateuria edaphi
KEGG pathway fed00450
Class: Metabolism > Metabolism of other amino acids
